Phosphatidylethanolamine biosynthesis in Drymodes brunneopygia

Class: Phospholipid metabolism. Proteins placed by automatic annotation (unreviewed entries).

Other members. Genes: Pisd (DRYBRU_R13853, A0A7L3K680), Pcyt2 (DRYBRU_R10355, A0A7L3KKM7)
